Ubiquinone and other terpenoid-quinone biosynthesis in unclassified Ruminococcus (metagenomic species pangenome msp_1985)
Subsystem of Gut microbiome atlas model msp_1985, a genome-scale metabolic model of unclassified Ruminococcus (metagenomic species pangenome msp_1985). It holds 9 reactions.
The model file names no subsystems; reactions are grouped by the subsystem or pathway that their identifiers have in BiGG, VMH, KEGG or MetaCyc, so a group may be only a fragment of its pathway.

reaction | equation | compartment | EC | gene rule | PMID
rxn00527: L-Tyrosine:2-oxoglutarate aminotransferase | 2-Oxoglutarate + L-Tyrosine <=> L-Glutamate + p-hydroxyphenylpyruvate | cytosol | 2.6.1.1, 2.6.1.1, 2.6.1.9, 2.6.1.5, 2.6.1.57, 2.6.1.9 | - | -
rxn03395: 2-octaprenyl-6-hydroxyphenol methylase | S-Adenosyl-L-methionine + 2-Octaprenyl-6-hydroxyphenol => S-Adenosyl-homocysteine + H+ + 2-Octaprenyl-6-methoxyphenol | cytosol | 2.1.1.64 | - | -
rxn11946: 3-demethylubiquinone-9 3-o-methyltransferase | S-Adenosyl-L-methionine + 2-Octaprenyl-3-methyl-5-hydroxy-6-methoxy-1,4-benzoquinone <=> S-Adenosyl-homocysteine + Ubiquinone-8 | cytosol | 2.1.1.64 | - | -
rxn14029: S-adenosyl-L-methionine:3-polyprenylcatechol 1-O-methyltransferase | S-Adenosyl-L-methionine + 3-Polyprenylcatechol <=> S-Adenosyl-homocysteine + 2-Polyprenyl-6-methoxyphenol | cytosol | 2.1.1.- | - | -
rxn03397 | S-Adenosyl-L-methionine + 2-Octaprenyl-6-methoxy-1,4-benzoquinone => S-Adenosyl-homocysteine + H+ + 2-Octaprenyl-3-methyl-6-methoxy-1,4-benzoquinone | cytosol | 2.1.1.- | - | -
rxn04674 | S-Adenosyl-L-methionine + Demethylphylloquinone => S-Adenosyl-homocysteine + H+ + Vitamin K1 | cytosol | 2.1.1.- | - | -
rxn06831: s-adenosylmethione:2-demethylmenaquinol methyltransferase | S-Adenosyl-L-methionine + H+ + 2dmmq7 => S-Adenosyl-homocysteine + mql7 | cytosol | 2.1.1.- | - | -
rxn07332 | S-Adenosyl-L-methionine + 2-Methyl-6-phytylquinol => S-Adenosyl-homocysteine + H+ + 2,3-Dimethyl-5-phytylquinol | cytosol | 2.1.1.-, 2.1.1.295 | - | -
rxn11703: 2-succinyl-6-hydroxy-2,4-cyclohexadiene-1-carboxylate synthase | 2-Succinyl-5-enolpyruvyl-6-hydroxy-3-cyclohexene-1-carboxylate => Pyruvate + SHCHC | cytosol | 4.2.99.20 | - | -